Acetoin degradation in Desulfuromonas soudanensis

Class: Ketone degradation. Proteins placed by automatic annotation (unreviewed entries).

Other members. Genes: DSOUD_1825 (A0A0M5IVX3)
